Organism: Tarenaya hassleriana
Source: MapMan bin assignment (PLAZA 5.0)

Genes assigned to this bin (8):
THA.LOC104803601, THA.LOC104803873, THA.LOC104804394, THA.LOC104807223, THA.LOC104819254, THA.LOC104819535, THA.LOC104819931, THA.LOC104821230

MapMan bin: RNA biosynthesis > RNA polymerase II-dependent transcription > transcription co-activation > SAGA complex > SPT recruitment module > component ADA1
Identifier: 15.3.4.3.3.2
Parent bin: RNA biosynthesis > RNA polymerase II-dependent transcription > transcription co-activation > SAGA complex > SPT recruitment module
